# Aminoacyl-tRNA biosynthesis - Helicovermis profundi
KEGG pathway hprf00970
Organism: Helicovermis profundi (Prokaryotes > Bacteria > Clostridia > Helicovermis)
The steps and any description are KEGG's general ones. This genome's genes are matched to them by orthology.
Class: Genetic Information Processing > Translation

Reactions:
- L-Tyrosine => L-Tyrosyl-tRNA(Tyr). ATP + L-Tyrosine + tRNA(Tyr) <=> AMP + Diphosphate + L-Tyrosyl-tRNA(Tyr) (R02918, EC 6.1.1.1). Catalysed by tyrosyl-tRNA synthetase: tyrS (HLPR_02140).
- L-Alanine => L-Alanyl-tRNA. ATP + L-Alanine + tRNA(Ala) <=> AMP + Diphosphate + L-Alanyl-tRNA (R03038, EC 6.1.1.7). Catalysed by alanyl-tRNA synthetase: HLPR_11880, alaS (HLPR_12950).
- L-Arginine => L-Arginyl-tRNA(Arg). ATP + L-Arginine + tRNA(Arg) <=> AMP + Diphosphate + L-Arginyl-tRNA(Arg) (R03646, EC 6.1.1.19). Catalysed by arginyl-tRNA synthetase: argS (HLPR_09550).
- L-Asparagine => L-Asparaginyl-tRNA(Asn). ATP + L-Asparagine + tRNA(Asn) <=> AMP + Diphosphate + L-Asparaginyl-tRNA(Asn) (R03648, EC 6.1.1.22). Catalysed by asparaginyl-tRNA synthetase: asnS (HLPR_12670).
- L-Cysteine => L-Cysteinyl-tRNA(Cys). ATP + L-Cysteine + tRNA(Cys) <=> AMP + Diphosphate + L-Cysteinyl-tRNA(Cys) (R03650, EC 6.1.1.16). Catalysed by cysteinyl-tRNA synthetase: cysS (HLPR_24810); cysteinyl-tRNA synthetase, unknown class: HLPR_08730.
- L-Glutamate => L-Glutamyl-tRNA(Gln). ATP + L-Glutamate + tRNA(Gln) <=> AMP + Diphosphate + L-Glutamyl-tRNA(Gln) (R03651, EC 6.1.1.24). Catalysed by nondiscriminating glutamyl-tRNA synthetase: gltX (HLPR_24820).
- Glycine => Glycyl-tRNA(Gly). ATP + Glycine + tRNA(Gly) <=> AMP + Diphosphate + Glycyl-tRNA(Gly) (R03654, EC 6.1.1.14). Catalysed by glycyl-tRNA synthetase: HLPR_19990.
- L-Histidine => L-Histidyl-tRNA(His). ATP + L-Histidine + tRNA(His) <=> AMP + Diphosphate + L-Histidyl-tRNA(His) (R03655, EC 6.1.1.21). Catalysed by histidyl-tRNA synthetase: hisS (HLPR_14440).
- L-Isoleucine => L-Isoleucyl-tRNA(Ile). ATP + L-Isoleucine + tRNA(Ile) <=> AMP + Diphosphate + L-Isoleucyl-tRNA(Ile) (R03656, EC 6.1.1.5). Catalysed by isoleucyl-tRNA synthetase: ileS (HLPR_18120).
- L-Leucine => L-Leucyl-tRNA. ATP + L-Leucine + tRNA(Leu) <=> AMP + Diphosphate + L-Leucyl-tRNA (R03657, EC 6.1.1.4). Catalysed by leucyl-tRNA synthetase: leuS (HLPR_22410).
- L-Lysine => L-Lysyl-tRNA. ATP + L-Lysine + tRNA(Lys) <=> AMP + Diphosphate + L-Lysyl-tRNA (R03658, EC 6.1.1.6). Catalysed by lysyl-tRNA synthetase, class II: lysS (HLPR_15600).
- L-Methionine => L-Methionyl-tRNA. ATP + L-Methionine + tRNA(Met) <=> AMP + Diphosphate + L-Methionyl-tRNA (R03659, EC 6.1.1.10). Catalysed by methionyl-tRNA synthetase: metG (HLPR_00290), HLPR_10300.
- L-Methionyl-tRNA + 10-Formyltetrahydrofolate <=> Tetrahydrofolate + N-Formylmethionyl-tRNA (R03940, EC 2.1.2.9). Catalysed by methionyl-tRNA formyltransferase: fmt (HLPR_17980).
- L-Phenylalanine => L-Phenylalanyl-tRNA(Phe). ATP + L-Phenylalanine + tRNA(Phe) <=> AMP + Diphosphate + L-Phenylalanyl-tRNA(Phe) (R03660, EC 6.1.1.20). Catalysed by phenylalanyl-tRNA synthetase alpha chain: pheS (HLPR_09440); phenylalanyl-tRNA synthetase beta chain: pheT (HLPR_09450).
- L-Proline => L-Prolyl-tRNA(Pro). ATP + L-Proline + tRNA(Pro) <=> AMP + Diphosphate + L-Prolyl-tRNA(Pro) (R03661, EC 6.1.1.15). Catalysed by prolyl-tRNA synthetase: proS (HLPR_24860).
- L-Serine => L-Seryl-tRNA(Ser). ATP + L-Serine + tRNA(Ser) <=> AMP + Diphosphate + L-Seryl-tRNA(Ser) (R03662, EC 6.1.1.11). Catalysed by seryl-tRNA synthetase: serS (HLPR_00180).
- L-Threonine => L-Threonyl-tRNA(Thr). ATP + L-Threonine + tRNA(Thr) <=> AMP + Diphosphate + L-Threonyl-tRNA(Thr) (R03663, EC 6.1.1.3). Catalysed by threonyl-tRNA synthetase: thrS (HLPR_09330).
- L-Tryptophan => L-Tryptophanyl-tRNA(Trp). ATP + L-Tryptophan + tRNA(Trp) <=> AMP + Diphosphate + L-Tryptophanyl-tRNA(Trp) (R03664, EC 6.1.1.2). Catalysed by tryptophanyl-tRNA synthetase: trpS (HLPR_00100).
- L-Valine => L-Valyl-tRNA(Val). ATP + L-Valine + tRNA(Val) <=> AMP + Diphosphate + L-Valyl-tRNA(Val) (R03665, EC 6.1.1.9). Catalysed by valyl-tRNA synthetase: HLPR_06660.
- L-Aspartate => L-Aspartyl-tRNA(Asp). tRNA(Asp) + L-Aspartate + ATP <=> L-Aspartyl-tRNA(Asp) + Diphosphate + AMP (R05577, EC 6.1.1.12). Catalysed by aspartyl-tRNA synthetase: aspS (HLPR_14430).
- L-Glutamate => L-Glutamyl-tRNA(Glu). tRNA(Glu) + L-Glutamate + ATP <=> L-Glutamyl-tRNA(Glu) + Diphosphate + AMP (R05578, EC 6.1.1.24). Catalysed by nondiscriminating glutamyl-tRNA synthetase: gltX.
- L-Serine => L-Seryl-tRNA(Sec). ATP + L-Serine + tRNA(Sec) <=> AMP + Diphosphate + L-Seryl-tRNA(Sec) (R08218, EC 6.1.1.11). Catalysed by seryl-tRNA synthetase: serS.
- L-Seryl-tRNA(Sec) => L-Selenocysteinyl-tRNA(Sec). L-Seryl-tRNA(Sec) + Selenophosphoric acid <=> L-Selenocysteinyl-tRNA(Sec) + Orthophosphate (R08219, EC 2.9.1.1). Catalysed by L-seryl-tRNA(Ser) seleniumtransferase: selA (HLPR_22340).
